Nutrient uptake > phosphorus assimilation
Panicum hallii, MapMan bin assignment (PLAZA 5.0)

Identifier: 25.3
Parent bin: Nutrient uptake
Child terms with annotated genes: Nutrient uptake > phosphorus assimilation > phosphate signalling (8); Nutrient uptake > phosphorus assimilation > phosphate uptake (17); Nutrient uptake > phosphorus assimilation > phosphate homeostasis (4)

Nutrient uptake > phosphorus assimilation > phosphate signalling (8):
- Pahal.1G079000
- Pahal.4G089500
- Pahal.4G161200
- Pahal.5G291301
- Pahal.9G025300
- Pahal.9G294000
- Pahal.9G435400
- Pahal.9G479100

Nutrient uptake > phosphorus assimilation > phosphate uptake (17):
Pahal.5G221400 Pahal.5G445000 Pahal.9G602800 Pahal.9G235300 Pahal.7G040400 Pahal.9G048900 Pahal.9G613800 Pahal.7G040500 Pahal.2G058800 Pahal.2G106300 Pahal.9G602600 Pahal.4G246400 Pahal.9G602700 Pahal.4G239400 Pahal.1G440700 Pahal.7G273800 Pahal.9G235200

Nutrient uptake > phosphorus assimilation > phosphate homeostasis (4):
- Pahal.9G148700
- Pahal.2G482300
- Pahal.5G457400
- Pahal.3G185300
